# Degradation of flavonoids - Vibrio atlanticus
KEGG pathway vsp00946
Organism: Vibrio atlanticus (Prokaryotes > Bacteria > other Gammaproteobacteria > Vibrio)
Projected from a reference pathway through KEGG orthologs, so not all of it need apply to this organism.
Class: Metabolism > Biosynthesis of other secondary metabolites

Flavonoids are polyphenolic compounds with the C6-C3-C6 skeleton structure. Natural flavonoids, including their O-glycoside and C-glycoside forms, are synthesized as plant secondary metabolites and thus ubiquitously found in foods of plant origin. Because of the potential health benefits of dietary flavonoids, there has been much interest in characterizing the involvement of gut microbiome and identifying key metabolites and their interactions. For example, equol metabolized from soy products is known to have estrogenic activity.

Reactions
* Daidzin => Daidzein. Daidzin + H2O <=> Daidzein + beta-D-Glucose (R13051, EC 3.2.1.21). Catalysed by beta-glucosidase: VS_II1388.
* Genistin => Genistein. Genistin + H2O <=> Genistein + beta-D-Glucose (R13052, EC 3.2.1.21). Catalysed by beta-glucosidase: VS_II1388.
* Isoquercitrin => Quercetin. Isoquercitrin + H2O <=> Quercetin + beta-D-Glucose (R13065, EC 3.2.1.21). Catalysed by beta-glucosidase: VS_II1388.
* Naringenin 7-O-beta-D-glucoside => Naringenin. Naringenin 7-O-beta-D-glucoside + H2O <=> Naringenin + beta-D-Glucose (R13081, EC 3.2.1.21). Catalysed by beta-glucosidase: VS_II1388.
